MapMan bin: Protein modification > glycosylation > N-linked glycosylation > dolichol-phosphate biosynthesis > dolichol kinase (DOK)
Species: Carica papaya
Database: MapMan bin assignment (PLAZA 5.0)
Identifier: 18.1.1.1.4
Parent bin: Protein modification > glycosylation > N-linked glycosylation > dolichol-phosphate biosynthesis

Genes assigned to this bin (2):
- Cpa.g.sc1.25
- Cpa.g.sc1.24
